Tyrosine metabolism - Haemophilus influenzae 10810 (serotype b)
KEGG pathway hiu00350
Organism: Haemophilus influenzae 10810 (serotype b) (Prokaryotes > Bacteria > other Gammaproteobacteria > Haemophilus)
Projected from a reference pathway through KEGG orthologs, so not all of it need apply to this organism.
Class: Metabolism > Amino acid metabolism

Reactions
* L-Tyrosine <=> 3-(4-Hydroxyphenyl)pyruvate. L-Tyrosine + 2-Oxoglutarate <=> 3-(4-Hydroxyphenyl)pyruvate + L-Glutamate (R00734, EC 2.6.1.1, 2.6.1.9). Catalysed by aspartate aminotransferase: HIB_17970; histidinol-phosphate aminotransferase: HIB_06000, HIB_13230.
* 3,4-Dihydroxyphenylethyleneglycol <=> 3,4-Dihydroxymandelaldehyde. 3,4-Dihydroxyphenylethyleneglycol + NAD+ <=> 3,4-Dihydroxymandelaldehyde + NADH + H+ (R04880, EC 1.1.1.1). Catalysed by S-(hydroxymethyl)glutathione dehydrogenase / alcohol dehydrogenase: HIB_02360.

Compounds on the reference map, across all species
Pyruvate; Succinate; L-Tyrosine; Fumarate; Phenol; Acetoacetate; Succinate semialdehyde; 3,4-Dihydroxy-L-phenylalanine; Tyramine; Hydroquinone; Homogentisate; L-Noradrenaline; 2,5-Dihydroxybenzoate; 4-Hydroxyphenylacetate; L-Adrenaline; 4-Coumarate; Dopaquinone; 4-Maleylacetoacetate; 3,5-Diiodo-L-tyrosine; 4-Fumarylacetoacetate; 3,4-Dihydroxyphenylacetate; 3-(4-Hydroxyphenyl)pyruvate; Maleic acid; L-Dopachrome; Thyroxine; Rosmarinate; Maleylpyruvate; N-Methyltyramine; Triiodothyronine; 3-Fumarylpyruvate; 3-Iodo-L-tyrosine; 2-Oxohept-3-enedioate; 4-Chlorophenylacetate; Dopamine; 4-Hydroxyphenylacetaldehyde; (R)-3-(4-Hydroxyphenyl)lactate; 3,4-Dihydroxyphenylacetaldehyde; 3-(3,4-Dihydroxyphenyl)pyruvate; 5-Carboxy-2-oxohept-3-enedioate; 5,6-Dihydroxyindole-2-carboxylate; 5-Carboxymethyl-2-hydroxymuconate; 3-Amino-3-(4-hydroxyphenyl)propanoate; 2-Hydroxy-5-carboxymethylmuconate semialdehyde; 4-(L-Alanin-3-yl)-2-hydroxy-cis,cis-muconate 6-semialdehyde; 5-(L-Alanin-3-yl)-2-hydroxy-cis,cis-muconate 6-semialdehyde; 4-Hydroxyphenylacetyl-CoA; 2-Hydroxy-3-(4-hydroxyphenyl)propenoate; 3,4-Dihydroxyphenylethyleneglycol; 3,4-Dihydroxymandelaldehyde; 5,6-Dihydroxyindole; Indole-5,6-quinone; 3,4-Dihydroxymandelate; 3-Methoxy-4-hydroxyphenylacetaldehyde; Homovanillate; 3-Methoxy-4-hydroxyphenylglycolaldehyde; 3-Methoxy-4-hydroxymandelate; Gentisate aldehyde; 3-Methoxytyramine; L-Metanephrine; L-Normetanephrine; 3-Hydroxyphenylacetate; 3-Methoxy-4-hydroxyphenylethyleneglycol; 4-Hydroxyphenylacetylglutamic acid; p-Hydroxyphenylacetylglycine; 2-Hydroxyhepta-2,4-dienedioate; 2-Carboxy-2,3-dihydro-5,6-dihydroxyindole; 4-Hydroxyphenylethanol; Salidroside; Stizolobate; Stizolobinate; Hordenine; 2,4-Dihydroxyhept-2-enedioate; 3,4-Dihydroxyphenylpropanoate; Cysteinyldopa; Phaeomelanin; Eumelanin; 5,6-Indolequinone-2-carboxylic acid; (R)-3-(3,4-Dihydroxyphenyl)lactate; Atromentin

Related pathways
* Citrate cycle (TCA cycle); Phenylalanine metabolism; Phenylalanine, tyrosine and tryptophan biosynthesis; Pyruvate metabolism; Butanoate metabolism
